MapMan bin: Protein biosynthesis > organelle machinery > translation elongation > elongation factor (EF-G)
Species: Zoysia japonica ssp. nagirizaki
Database: MapMan bin assignment (PLAZA 5.0)
Identifier: 17.7.4.3
Parent bin: Protein biosynthesis > organelle machinery > translation elongation

Genes assigned to this bin (3):
- Zjn_sc00004.1.g05670.1.sm.mkhc
- Zjn_sc00041.1.g00510.1.sm.mkhc
- Zjn_sc00056.1.g03520.1.sm.mkhc
